GMP biosynthesis via salvage pathway in Ruegeria denitrificans

Class: Purine metabolism. Proteins placed by automatic annotation (unreviewed entries).

Sub-pathway: GMP from guanine
Step 1 of 1: hypoxanthine phosphoribosyltransferase (EC 2.4.2.8); xanthine phosphoribosyltransferase (EC 2.4.2.22). Genes: gpt (RUE5091_01415, A0A0P1IHS8)
  GMP + diphosphate = guanine + 5-phospho-alpha-D-ribose 1-diphosphate [RHEA:25424]
  IMP + diphosphate = hypoxanthine + 5-phospho-alpha-D-ribose 1-diphosphate [RHEA:17973]
  XMP + diphosphate = xanthine + 5-phospho-alpha-D-ribose 1-diphosphate [RHEA:10800]
